Reactive oxygen species (ROS) homeostasis

Organism: Chondrus crispus
Source: Plant Reactome R-CCR-9607141

Inferred computationally, by protein orthology, from the curated rice pathway; names of forms and residue numbers follow that pathway's proteins.

Part of: Detoxification; Root angle formation: elongation and curvature response
Sub-pathways:
- Generation of superoxide radicals
- Removal of superoxide radicals

Genes (sub-pathways included) (2): CHC_T00008473001, CHC_T00010024001
Oryza sativa Japonica Group genes: RBOHE, RBOHF